Organism: Virgibacillus chiguensis. Proteins placed by automatic annotation (unreviewed entries).

Sub-pathway: 1,4-dihydroxy-2-naphthoate from chorismate
Step 1 of 7: isochorismate synthase (EC 5.4.4.2). Genes: menF (SAMN05421807_113106, A0A1M5VSQ9)
  chorismate = isochorismate [RHEA:18985]
Step 2 of 7: 2-succinyl-5-enolpyruvyl-6-hydroxy-3-cyclohexene-1-carboxylic-acid synthase (EC 2.2.1.9). Genes: menD (SAMN05421807_113107, A0A1M5VT04)
  isochorismate + 2-oxoglutarate + H(+) = 5-enolpyruvoyl-6-hydroxy-2-succinyl-cyclohex-3-ene-1-carboxylate + CO2 [RHEA:25593]
Step 3 of 7: 2-succinyl-6-hydroxy-2,4-cyclohexadiene-1-carboxylate synthase (EC 4.2.99.20). Genes: menH (SAMN05421807_113108, A0A1M5VT24)
  5-enolpyruvoyl-6-hydroxy-2-succinyl-cyclohex-3-ene-1-carboxylate = (1R,6R)-6-hydroxy-2-succinyl-cyclohexa-2,4-diene-1-carboxylate + pyruvate [RHEA:25597]
Step 4 of 7: o-succinylbenzoate synthase (EC 4.2.1.113). Genes: menC (SAMN05421807_10345, A0A1M5PFI6)
  (1R,6R)-6-hydroxy-2-succinyl-cyclohexa-2,4-diene-1-carboxylate = 2-succinylbenzoate + H2O [RHEA:10196]
Step 5 of 7: o-succinylbenzoate--CoA ligase (EC 6.2.1.26). Genes: menE (SAMN05421807_113110, A0A1M5VSZ6)
  2-succinylbenzoate + ATP + CoA = 2-succinylbenzoyl-CoA + AMP + diphosphate [RHEA:17009]
Step 6 of 7: 1,4-dihydroxy-2-naphthoyl-CoA synthase (EC 4.1.3.36). Genes: menB (SAMN05421807_113109, A0A1M5VSW8)
  2-succinylbenzoyl-CoA + H(+) = 1,4-dihydroxy-2-naphthoyl-CoA + H2O [RHEA:26562]

Pathway: 1,4-dihydroxy-2-naphthoate biosynthesis (quinol/quinone metabolism) in Virgibacillus chiguensis.
